Osmoregulated periplasmic glucan (OPG) biosynthesis in Loktanella salsilacus

Class: Glycan metabolism. Proteins placed by automatic annotation (unreviewed entries).

Other members. Genes: SAMN04488004_10316 (A0A1I4CUA9)
